One subsystem of 2736605.3 (emmamglass/ProbioticsAndWomensHealth), a genome-scale metabolic model of Microbacterium tenebrionis: 12 reactions and 15 genes.
The model file names no subsystems; reactions are grouped by the subsystem or pathway that their identifiers have in BiGG, VMH, KEGG or MetaCyc, so a group may be only a fragment of its pathway.
The model names genes by KEGG entries, such as clj:CLJU_c33070. These are probably homologs, not this organism's own genes.

- 4-Nitrophenyl phosphate + H2O <-> PNP + Phosphate in the cytosol. 4-Nitrophenylphosphatase (EC 3.1.3.1, 3.1.3.2, 3.1.3.41), encoded by clj:CLJU_c33070.
- PNP + NADH + O2 + H+ <-> 4-Nitrocatechol + H2O + NAD in the cytosol. 4-nitrophenol,NADH:oxygen oxidoreductase (2-hydroxylating) (EC 1.14.13.29), encoded by rxy:Rxyl_1858.
- Phenol + NADPH + O2 + H+ -> Catechol + H2O + NADP in the cytosol. phenol,NADPH:oxogen oxidoreductase (2-hydroxylating) (EC 1.14.13.7), encoded by mvd:AWU67_12480 or mip:AXH82_11175.
- 4-Hydroxy-5-methoxy-1,3-benzenedicarboxylate + H+ -> Vanillate + CO2 in the cytosol. 5-carboxyvanillate 5-carboxy-lyase (vanillate-forming), encoded by ntp:CRH09_19415 or cig:E7741_04570.
- Vanillin + H2O + NAD <-> NADH + 2 H+ + Vanillate in the cytosol. vanillin:NAD oxidoreductase (EC 1.2.1.67), encoded by pstg:E8M01_18255 or phr:C6569_00880.
- Benzamide + H2O -> Benzoate + NH3 in the cytosol. Acylamide aminohydrolase (EC 3.5.1.4), encoded by mts:MTES_0424 or rtr:RTCIAT899_PC01260 or lagg:B0E33_10030.
- Benzoyl phosphate + H2O -> Phosphate + H+ + Benzoate in the cytosol. Benzoyl phosphate phosphohydrolase (EC 3.6.1.7), encoded by mlv:CVS47_02439.
- 3-O-Methylgallate + O2 -> H+ + Methanol + 2-Pyrone-4,6-dicarboxylate in the cytosol. 3-O-Methylgallate:oxygen 4,5-oxidoreductase (decyclizing) (EC 1.13.11.8), encoded by artp:E5206_14135.
- O2 + Gallate -> 4-Oxalomesaconate + 2 H+ in the cytosol. Gallate:Oxygen Oxidoreductase (EC 1.13.11.57), encoded by artp:E5206_14135.
- (S)-Mandelate + FMN <-> Benzoylformate + FMNH2 in the cytosol. (S)-2-Hydroxy-2-Phenylacetate:Acceptor 2-Oxidoreductase (EC 1.1.99.31), encoded by bhm:D558_0941.
- Anthranilate + NADH + O2 + 3 H+ -> NAD + CO2 + NH3 + Catechol in the cytosol. Anthranilate,Nadh:Oxygen Oxidoreductase (1,2-Hydroxylating, Deaminating, Decarboxylating) (EC 1.14.12.1), encoded by ebt:EBL_c12060.
- NADPH + O2 + 3 H+ + Anthranilate -> NADP + CO2 + NH3 + Catechol in the cytosol. Anthranilate,Nadph:Oxygen Oxidoreductase (1,2-Hydroxylating, Deaminating, Decarboxylating) (EC 1.14.12.1), encoded by ebt:EBL_c12060.

Subsystem: Aminobenzoate degradation